Organism: Mongoliitalea lutea. Proteins placed by automatic annotation (unreviewed entries).

Sub-pathway: L-histidine from 5-phospho-alpha-D-ribose 1-diphosphate
Step 1 of 9: ATP phosphoribosyltransferase (EC 2.4.2.17). Genes: hisG (GCM10008106_03630, A0A8J3G3W8)
  1-(5-phospho-beta-D-ribosyl)-ATP + diphosphate = 5-phospho-alpha-D-ribose 1-diphosphate + ATP [RHEA:18473]
Step 3 of 9: phosphoribosyl-AMP cyclohydrolase (EC 3.5.4.19); phosphoribosyl-ATP diphosphatase (EC 3.6.1.31). Genes: GCM10008106_29360 (A0A8J3D045), hisI (GCM10008106_06460, A0A8J3G4E6)
  1-(5-phospho-beta-D-ribosyl)-5'-AMP + H2O = 1-(5-phospho-beta-D-ribosyl)-5-[(5-phospho-beta-D-ribosylamino)methylideneamino]imidazole-4-carboxamide [RHEA:20049]
  1-(5-phospho-beta-D-ribosyl)-ATP + H2O = 1-(5-phospho-beta-D-ribosyl)-5'-AMP + diphosphate + H(+) [RHEA:22828]
Step 4 of 9: 1-(5-phosphoribosyl)-5-[(5-phosphoribosylamino)methylideneamino]imidazole-4-carboxamide isomerase (EC 5.3.1.16). Genes: hisA (GCM10008106_06440, A0A8J3CW84), hisA (GCM10008106_23740, A0A8J3CYA0)
  1-(5-phospho-beta-D-ribosyl)-5-[(5-phospho-beta-D-ribosylamino)methylideneamino]imidazole-4-carboxamide = 5-[(5-phospho-1-deoxy-D-ribulos-1-ylimino)methylamino]-1-(5-phospho-beta-D-ribosyl)imidazole-4-carboxamide [RHEA:15469]
Step 5 of 9: imidazole glycerol-phosphate synthase (EC 4.3.2.10). Genes: hisF (GCM10008106_06450, A0A8J3G4C2)
  5-[(5-phospho-1-deoxy-D-ribulos-1-ylimino)methylamino]-1-(5-phospho-beta-D-ribosyl)imidazole-4-carboxamide + L-glutamine = D-erythro-1-(imidazol-4-yl)glycerol 3-phosphate + 5-amino-1-(5-phospho-beta-D-ribosyl)imidazole-4-carboxamide + L-glutamate + H(+) [RHEA:24793]
Step 5 of 9: imidazole glycerol-phosphate synthase (EC 4.3.2.10); glutaminase (EC 3.5.1.2). Genes: hisH (GCM10008106_06430, A0A8J3CWT0)
  5-[(5-phospho-1-deoxy-D-ribulos-1-ylimino)methylamino]-1-(5-phospho-beta-D-ribosyl)imidazole-4-carboxamide + L-glutamine = D-erythro-1-(imidazol-4-yl)glycerol 3-phosphate + 5-amino-1-(5-phospho-beta-D-ribosyl)imidazole-4-carboxamide + L-glutamate + H(+) [RHEA:24793]
  L-glutamine + H2O = L-glutamate + NH4(+) [RHEA:15889]
Step 6 of 9: imidazoleglycerol-phosphate dehydratase (EC 4.2.1.19); histidinol-phosphatase (EC 3.1.3.15). Genes: hisB (GCM10008106_03600, A0A8J3G422)
  D-erythro-1-(imidazol-4-yl)glycerol 3-phosphate = 3-(imidazol-4-yl)-2-oxopropyl phosphate + H2O [RHEA:11040]
  L-histidinol phosphate + H2O = L-histidinol + phosphate [RHEA:14465]
Step 7 of 9: histidinol-phosphate transaminase (EC 2.6.1.9). Genes: hisC (GCM10008106_03610, A0A8J3G453)
  L-histidinol phosphate + 2-oxoglutarate = 3-(imidazol-4-yl)-2-oxopropyl phosphate + L-glutamate [RHEA:23744]
Step 9 of 9: histidinol dehydrogenase (EC 1.1.1.23). Genes: hisD (GCM10008106_03620, A0A8J3G4A0)
  L-histidinol + 2 NAD(+) + H2O = L-histidine + 2 NADH + 3 H(+) [RHEA:20641]

Pathway: L-histidine biosynthesis (amino-acid biosynthesis) in Mongoliitalea lutea.
